Protein neddylation in Passerina amoena

Class: Protein modification. Proteins placed by automatic annotation (unreviewed entries).

Other members. Genes: Uba3 (PASAMO_R04489, A0A852CSS2), Nae1 (PASAMO_R05335, A0A852D8R8)
